Heme O biosynthesis in Alishewanella jeotgali KCTC 22429

Class: Porphyrin-containing compound metabolism. Proteins placed by automatic annotation (unreviewed entries).

Sub-pathway: heme O from protoheme
Step 1 of 1: heme o synthase (EC 2.5.1.141). Genes: cyoE (AJE_09794, H3ZF24)
  heme b + (2E,6E)-farnesyl diphosphate + H2O = Fe(II)-heme o + diphosphate [RHEA:28070]
